L-histidine biosynthesis in Streptomyces fungicidicus

Class: Amino-acid biosynthesis. Proteins placed by automatic annotation (unreviewed entries).

Sub-pathway: L-histidine from 5-phospho-alpha-D-ribose 1-diphosphate
Step 1 of 9: ATP phosphoribosyltransferase (EC 2.4.2.17). Genes: hisG (CNQ36_05760, A0A494UNN6)
  1-(5-phospho-beta-D-ribosyl)-ATP + diphosphate = 5-phospho-alpha-D-ribose 1-diphosphate + ATP [RHEA:18473]
Step 2 of 9: phosphoribosyl-ATP diphosphatase (EC 3.6.1.31). Genes: hisE (CNQ36_05765, A0A494UZ62)
  1-(5-phospho-beta-D-ribosyl)-ATP + H2O = 1-(5-phospho-beta-D-ribosyl)-5'-AMP + diphosphate + H(+) [RHEA:22828]
Step 3 of 9: phosphoribosyl-AMP cyclohydrolase (EC 3.5.4.19); phosphoribosyl-ATP diphosphatase (EC 3.6.1.31). Genes: hisI (CNQ36_09045, A0A494V0K2)
  1-(5-phospho-beta-D-ribosyl)-5'-AMP + H2O = 1-(5-phospho-beta-D-ribosyl)-5-[(5-phospho-beta-D-ribosylamino)methylideneamino]imidazole-4-carboxamide [RHEA:20049]
  1-(5-phospho-beta-D-ribosyl)-ATP + H2O = 1-(5-phospho-beta-D-ribosyl)-5'-AMP + diphosphate + H(+) [RHEA:22828]
Step 4 of 9: 1-(5-phosphoribosyl)-5-[(5-phosphoribosylamino)methylideneamino]imidazole-4-carboxamide isomerase (EC 5.3.1.16); phosphoribosylanthranilate isomerase (EC 5.3.1.24). Genes: priA (CNQ36_09070, A0A494UL06)
  1-(5-phospho-beta-D-ribosyl)-5-[(5-phospho-beta-D-ribosylamino)methylideneamino]imidazole-4-carboxamide = 5-[(5-phospho-1-deoxy-D-ribulos-1-ylimino)methylamino]-1-(5-phospho-beta-D-ribosyl)imidazole-4-carboxamide [RHEA:15469]
  N-(5-phospho-beta-D-ribosyl)anthranilate = 1-(2-carboxyphenylamino)-1-deoxy-D-ribulose 5-phosphate [RHEA:21540]
Step 5 of 9: imidazole glycerol-phosphate synthase (EC 4.3.2.10). Genes: hisF (CNQ36_09060, A0A494UYC7)
  5-[(5-phospho-1-deoxy-D-ribulos-1-ylimino)methylamino]-1-(5-phospho-beta-D-ribosyl)imidazole-4-carboxamide + L-glutamine = D-erythro-1-(imidazol-4-yl)glycerol 3-phosphate + 5-amino-1-(5-phospho-beta-D-ribosyl)imidazole-4-carboxamide + L-glutamate + H(+) [RHEA:24793]
Step 5 of 9: imidazole glycerol-phosphate synthase (EC 4.3.2.10); glutaminase (EC 3.5.1.2). Genes: hisH (CNQ36_09075, A0A494UYG5)
  5-[(5-phospho-1-deoxy-D-ribulos-1-ylimino)methylamino]-1-(5-phospho-beta-D-ribosyl)imidazole-4-carboxamide + L-glutamine = D-erythro-1-(imidazol-4-yl)glycerol 3-phosphate + 5-amino-1-(5-phospho-beta-D-ribosyl)imidazole-4-carboxamide + L-glutamate + H(+) [RHEA:24793]
  L-glutamine + H2O = L-glutamate + NH4(+) [RHEA:15889]
Step 6 of 9: imidazoleglycerol-phosphate dehydratase (EC 4.2.1.19). Genes: hisB (CNQ36_09080, A0A494UPS6)
  D-erythro-1-(imidazol-4-yl)glycerol 3-phosphate = 3-(imidazol-4-yl)-2-oxopropyl phosphate + H2O [RHEA:11040]
Step 7 of 9: histidinol-phosphate transaminase (EC 2.6.1.9). Genes: hisC (CNQ36_09085, A0A494USW3)
  L-histidinol phosphate + 2-oxoglutarate = 3-(imidazol-4-yl)-2-oxopropyl phosphate + L-glutamate [RHEA:23744]
Step 8 of 9: histidinol-phosphatase (EC 3.1.3.15). Genes: hisN (CNQ36_23625, A0A494V4S2)
  L-histidinol phosphate + H2O = L-histidinol + phosphate [RHEA:14465]
Step 9 of 9: histidinol dehydrogenase (EC 1.1.1.23). Genes: hisD (CNQ36_09090, A0A494V3I2)
  L-histidinol + 2 NAD(+) + H2O = L-histidine + 2 NADH + 3 H(+) [RHEA:20641]
